A KEGG organism pathway
Organism: Gasterosteus aculeatus (three-spined stickleback) (Eukaryotes > Animals > Fishes > other Teleostei)
Genes are placed on KEGG's reference pathway by orthology. The organism may not use every step.

Interactions and regulation (reference wiring, genes placed by orthology)
  tgfb1a group (tgfb1a, tgfb2, tgfb5, tgfb3, 120807995 [TGFB3]) activates tgfbr1b group (tgfbr1b, tgfbr2b, tgfbr2l, 120826425 [TGFBR2]).
  tgfbr1b group activates smad3b/smad3a.
  ADP activates stk11.
  stk11 activates prkaa2 group (prkaa2, prkaa1, prkab1b, prkab1a, prkag3a, prkag3b, prkag1, 120815326 [PRKAB], 120815213 [PRKAG], 120815683 [PRKAG]) and foxo1a group (foxo1a, foxo3b, foxo6b, foxo3a, foxo4, 120822710 [FOXO1], 120810952 [FOXO6]) by phosphorylation.
  prkaa2 group activates foxo1a group by phosphorylation.
  AMP activates stk11.
  smad10a group (smad10a, smad4a, 120810129 [SMAD4], 120831378 [SMAD4]) activates smad3b/smad3a.
  mapk9 group (mapk9, mapk8b, mapk8a, mapk10) activates foxo1a group by phosphorylation.
  120835076 [STK4] activates foxo1a group by phosphorylation.
  nlk2/nlk1 inhibits foxo1a group by phosphorylation.
  igf1 activates igf1rb group (igf1rb, 120809290 [IGF1R], 120812613 [IGF1R], 120812690 [IGF1R]).
  igf1rb group activates irs2b group (irs2b, si:ch73-335l21.1, si:ch211-284e13.4, 120822033 [IRS2], 120825688 [IRS2]).
  irs2b group activates pik3cb group (pik3cb, pik3cd, pik3r2, pik3r3b, pik3r1, 120815991 [PIK3CA_B_D], zgc:158659, 120823571 [PIK3CA_B_D], 120816124 [PIK3R1_2_3], 120823475 [PIK3R1_2_3], 120830750 [PIK3R1_2_3]).
  pik3cb group activates Phosphatidylinositol-3,4,5-trisphosphate.
  Phosphatidylinositol-3,4,5-trisphosphate activates pdpk1b.
  pdpk1b activates ikbkb/120819606 [IKBKA]/120820624 [IKBKA], akt2 group (akt2, akt3a, akt3b, akt1, 120821432 [AKT]) and sgk1 group (sgk1, sgk2a, sgk3, si:ch211-195b13.1) by phosphorylation.
  sgk1 group inhibits foxo1a group by phosphorylation.
  akt2 group activates ikbkb/120819606 [IKBKA]/120820624 [IKBKA] by phosphorylation.
  akt2 group inhibits foxo1a group by phosphorylation.
  ikbkb/120819606 [IKBKA]/120820624 [IKBKA] inhibits foxo1a group by phosphorylation.
  ikbkb/120819606 [IKBKA]/120820624 [IKBKA] inhibits ptenb/120820607 [PTEN].
  ptenb/120820607 [PTEN] inhibits Phosphatidylinositol-3,4,5-trisphosphate by dephosphorylation.
  ins activates insra/insrb.
  insra/insrb activates irs2b group.
  setd7 inhibits foxo1a group by methylation.
  L-Glutamate activates grm1a/grm1b.
  grm1a/grm1b binds agap2/120835296 [AGAP2].
  agap2/120835296 [AGAP2] indirectly activates pik3cb group.
  120826656 [IL6] indirectly activates stat3.
  stat3 activates foxo1a group.
  il10 indirectly activates stat3.
  csnk1e/120828128 [CSNK1E] activates foxo1a group by phosphorylation.
  mapk11 group (mapk11, mapk12b, mapk14a, mapk13, mapk14b, 120809364 [P38], 120812710 [P38], zgc:171775) activates foxo1a group by phosphorylation.
  cdk2 inhibits foxo1a group by phosphorylation.
  prmt1 activates foxo1a group by methylation.
  usp7 inhibits foxo1a group.
  foxo1a group induces expression of ccnb1/ccnb2/120812945 [CCNB2], ccnd2a group (ccnd2a, ccndx, 120812517 [CCND2], 120817973 [CCND2]), ccng2/120830511 [CCNG2], cdkn2a/b, cdkn2d, cdkn1d/cdkn1a, cdkn1bb/120812631 [CDKN1B], rbl2, plk1 group (plk1, plk2b, plk3, plk4), gadd45aa group (gadd45aa, gadd45ab, gadd45ga, gadd45gb.1, 120824312 [GADD45], 120832155 [GADD45], 120832924 [GADD45]), cd40lg/faslg, tnfsf10, bcl6ab/bcl6aa, bnip4/zgc:73226, atg12, gabarapl2 group (gabarapl2, gabarapa, 120809404 [GABARAP], zgc:92606), cat, sod2, atm, pck1/120811659 [pckA], g6pc1a.1/g6pc1a.2/g6pc3, il7r, 120815585 [KLF2]/120824094 [KLF2], s1pr1/s1pr4, rag1/rag2/120812166 [RAG2] and fbxo25/fbxo32.
  egf activates egfra/120811612 [EGFR].
  egfra/120811612 [EGFR] activates grb2b.
  grb2b activates sos2/120824577 [SOS].
  sos2/120824577 [SOS] activates kras group (kras, 120808880 [HRAS], 120812270 [HRAS], 120808991 [KRAS], 120827241 [KRAS]).
  kras group activates braf/raf1a/araf.
  braf/raf1a/araf activates map2k1/map2k2b/map2k2a by phosphorylation.
  map2k1/map2k2b/map2k2a activates mapk3/mapk1 by phosphorylation.
  mapk3/mapk1 inhibits foxo1a group by phosphorylation.

Genes
  120815991: phosphatidylinositol 4,5-bisphosphate 3-kinase catalytic subunit alpha isoform [K00922; EC 2.7.1.153]
  pik3cb (120820925): LOW QUALITY PROTEIN: phosphatidylinositol 4,5-bisphosphate 3-kinase catalytic subunit beta isoform [K00922; EC 2.7.1.153]
  zgc:158659 (120822125): phosphatidylinositol 4,5-bisphosphate 3-kinase catalytic subunit alpha isoform isoform X1 [K00922; EC 2.7.1.153]
  120823571: phosphatidylinositol 4,5-bisphosphate 3-kinase catalytic subunit alpha isoform-like [K00922; EC 2.7.1.153]
  pik3cd (120829803): phosphatidylinositol 4,5-bisphosphate 3-kinase catalytic subunit delta isoform isoform X1 [K00922; EC 2.7.1.153]
  g6pc1a.1 (120819243): glucose-6-phosphatase a, catalytic subunit, tandem duplicate 1 [K01084; EC 3.1.3.9]
  g6pc1a.2 (120819244): glucose-6-phosphatase [K01084; EC 3.1.3.9]
  g6pc3 (120819708): glucose-6-phosphatase 3 [K01084; EC 3.1.3.9]
  ptenb (120819653): phosphatidylinositol 3,4,5-trisphosphate 3-phosphatase and dual-specificity protein phosphatase PTEN isoform X1 [K01110; EC 3.1.3.16, 3.1.3.48, 3.1.3.67]
  120820607: phosphatidylinositol 3,4,5-trisphosphate 3-phosphatase and dual-specificity protein phosphatase PTEN isoform X1 [K01110; EC 3.1.3.16, 3.1.3.48, 3.1.3.67]
  120811659: phosphoenolpyruvate carboxykinase [GTP], mitochondrial-like [K01596; EC 4.1.1.32]
  pck1 (120835570): phosphoenolpyruvate carboxykinase, cytosolic [GTP] [K01596; EC 4.1.1.32]
  cdk2 (120835335): cyclin-dependent kinase 2 [K02206; EC 2.7.11.22]
  pik3r2 (120815842): phosphatidylinositol 3-kinase regulatory subunit beta [K02649]
  120816124: phosphatidylinositol 3-kinase regulatory subunit gamma-like [K02649]
  120823475: phosphatidylinositol 3-kinase regulatory subunit gamma-like isoform X1 [K02649]
  pik3r3b (120823622): phosphoinositide-3-kinase, regulatory subunit 3b (gamma) isoform X1 [K02649]
  120830750: LOW QUALITY PROTEIN: phosphatidylinositol 3-kinase regulatory subunit alpha-like [K02649]
  pik3r1 (120831616): phosphatidylinositol 3-kinase regulatory subunit alpha [K02649]
  120808880: GTPase HRas [K02833]
  120812270: GTPase HRas-like [K02833]
  120824577: son of sevenless homolog 1-like [K03099]
  sos2 (120832739): son of sevenless homolog 2 isoform X1 [K03099]
  cat (120809762): LOW QUALITY PROTEIN: catalase [K03781; EC 1.11.1.6]
  120831654: F-box and leucine-rich repeat protein 1 (S-phase kinase-associated protein 2) [K03875]
  s1pr1 (120824186): sphingosine 1-phosphate receptor 1 [K04288]
  s1pr4 (120824265): sphingosine 1-phosphate receptor 4 [K04293]
  egf (120818259): pro-epidermal growth factor isoform X1 [K04357]
  120811612: melanoma receptor tyrosine-protein kinase-like isoform X1 [K04361; EC 2.7.10.1]
  egfra (120816150): epidermal growth factor receptor [K04361; EC 2.7.10.1]
  grb2b (120827679): growth factor receptor-bound protein 2b [K04364]
  braf (120817257): serine/threonine-protein kinase B-raf isoform X1 [K04365; EC 2.7.11.1]
  raf1a (120829430): LOW QUALITY PROTEIN: raf-1 proto-oncogene, serine/threonine kinase a [K04366; EC 2.7.11.1]
  map2k1 (120808861): dual specificity mitogen-activated protein kinase kinase 1 [K04368; EC 2.7.12.2]
  map2k2b (120816299): dual specificity mitogen-activated protein kinase kinase 2b [K04369; EC 2.7.12.2]
  map2k2a (120823910): dual specificity mitogen-activated protein kinase kinase 2a [K04369; EC 2.7.12.2]
  mapk3 (120827198): mitogen-activated protein kinase 3 [K04371; EC 2.7.11.24]
  mapk1 (120831071): mitogen-activated protein kinase 1 [K04371; EC 2.7.11.24]
  tgfbr2b (120810689): TGF-beta receptor type-2 [K04388; EC 2.7.11.30]
  120826425: TGF-beta receptor type-2-like [K04388; EC 2.7.11.30]
  tgfbr2l (120833504): TGF-beta receptor type-2 [K04388; EC 2.7.11.30]
  cd40lg (120816898): CD40 ligand [K04389]
  faslg (120823431): tumor necrosis factor ligand superfamily member 6 [K04389]
  gadd45aa (120816471): growth arrest and DNA-damage-inducible protein [K04402]
  gadd45ab (120823525): growth arrest and DNA-damage-inducible protein [K04402]
  120824312: growth arrest and DNA-damage-inducible protein [K04402]
  gadd45ga (120831156): growth arrest and DNA-damage-inducible protein [K04402]
  gadd45gb.1 (120832154): growth arrest and DNA-damage-inducible protein [K04402]
  120832155: growth arrest and DNA-damage-inducible protein [K04402]
  120832924: growth arrest and DNA-damage-inducible protein [K04402]
  120835076: serine/threonine kinase 4 [K04411]
  mapk9 (120817444): mitogen-activated protein kinase 9 [K04440; EC 2.7.11.24]
  mapk8b (120819217): LOW QUALITY PROTEIN: mitogen-activated protein kinase 8 [K04440; EC 2.7.11.24]
  mapk8a (120820300): mitogen-activated protein kinase 8 isoform X1 [K04440; EC 2.7.11.24]
  mapk10 (120831463): mitogen-activated protein kinase 10 isoform X1 [K04440; EC 2.7.11.24]
  120809364: mitogen-activated protein kinase 12-like [K04441; EC 2.7.11.24]
  120812710: mitogen-activated protein kinase 12-like [K04441; EC 2.7.11.24]
  mapk11 (120817131): mitogen-activated protein kinase 11 [K04441; EC 2.7.11.24]
  mapk12b (120817132): mitogen-activated protein kinase 12b [K04441; EC 2.7.11.24]
  mapk14a (120828911): mitogen-activated protein kinase 14A isoform X1 [K04441; EC 2.7.11.24]
  zgc:171775 (120829044): STKc_p38 domain-containing protein [K04441; EC 2.7.11.24]
  mapk13 (120829497): mitogen-activated protein kinase 13 isoform X1 [K04441; EC 2.7.11.24]
  mapk14b (120835277): mitogen-activated protein kinase 14B isoform X1 [K04441; EC 2.7.11.24]
  akt2 (120816700): RAC-beta serine/threonine-protein kinase [K04456; EC 2.7.11.1]
  akt3a (120820483): RAC-gamma serine/threonine-protein kinase [K04456; EC 2.7.11.1]
  120821432: RAC-beta serine/threonine-protein kinase-like [K04456; EC 2.7.11.1]
  akt3b (120825835): RAC-gamma serine/threonine-protein kinase [K04456; EC 2.7.11.1]
  akt1 (120832554): RAC-alpha serine/threonine-protein kinase [K04456; EC 2.7.11.1]
  120819606: inhibitor of nuclear factor kappa-B kinase subunit alpha-like [K04467; EC 2.7.11.10]
  120820624: inhibitor of nuclear factor kappa-B kinase subunit alpha-like isoform X1 [K04467; EC 2.7.11.10]
  nlk2 (120820646): serine/threonine-protein kinase NLK [K04468; EC 2.7.11.24]
  nlk1 (120827906): LOW QUALITY PROTEIN: nemo-like kinase, type 1 [K04468; EC 2.7.11.24]
  ep300a (120819164): histone acetyltransferase p300 isoform X1 [K04498; EC 2.3.1.48]
  crebbpa (120825136): CREB-binding protein isoform X1 [K04498; EC 2.3.1.48]
  ep300b (120827420): histone acetyltransferase p300 [K04498; EC 2.3.1.48]
  120827743: CREB-binding protein-like isoform X1 [K04498; EC 2.3.1.48]
  120810129: mothers against decapentaplegic homolog 4 [K04501]
  smad10a (120826726): mothers against decapentaplegic homolog 4 [K04501]
  120831378: mothers against decapentaplegic homolog 4 [K04501]
  smad4a (120831605): mothers against decapentaplegic homolog 4 [K04501]
  ins (120822893): insulin [K04526]
  insra (120816187): insulin receptor a [K04527; EC 2.7.10.1]
  insrb (120823782): insulin receptor b isoform X1 [K04527; EC 2.7.10.1]
  sod2 (120808465): superoxide dismutase [Mn], mitochondrial [K04564; EC 1.15.1.1]
  grm1a (120807652): metabotropic glutamate receptor 1 isoform X1 [K04603]
  grm1b (120833264): metabotropic glutamate receptor 1b isoform X1 [K04603]
  tgfbr1b (120811436): TGF-beta receptor type-1b [K04674; EC 2.7.11.30]
  cdkn2a/b (120825585): cyclin-dependent kinase inhibitor 2B [K04685]
  stat3 (120828237): signal transducer and activator of transcription 3 isoform X1 [K04692]
  tnfsf10 (120832843): tumor necrosis factor ligand superfamily member 10 [K04721]
  atm (120819465): serine-protein kinase ATM [K04728; EC 2.7.11.1]
  il7r (120814760): interleukin-7 receptor subunit alpha isoform X1 [K05072]
  120809290: insulin-like growth factor 1 receptor [K05087; EC 2.7.10.1]
  120812613: insulin-like growth factor 1 receptor isoform X1 [K05087; EC 2.7.10.1]
  120812690: insulin-like growth factor 1 receptor isoform X1 [K05087; EC 2.7.10.1]
  igf1rb (120832004): insulin-like growth factor 1b receptor [K05087; EC 2.7.10.1]
  120826656: interleukin-6-like [K05405]
  il10 (120835201): interleukin-10 [K05443]
  igf1 (120818080): insulin-like growth factor 1 [K05459]
  ccnb1 (120832028): G2/mitotic-specific cyclin-B1 [K05868]
  pdpk1b (120818979): 3-phosphoinositide-dependent protein kinase 1 isoform X1 [K06276; EC 2.7.11.1]
  cdkn2d (120825227): cyclin-dependent kinase inhibitor 2D [K06623]
  cdkn1bb (120809056): cyclin-dependent kinase inhibitor 1Bb [K06624]
  120812631: cyclin-dependent kinase inhibitor 1B-like isoform X1 [K06624]
  cdkn1d (120817084): cyclin-dependent kinase inhibitor 1D [K06625]
  cdkn1a (120834939): cyclin-dependent kinase inhibitor 1 isoform X1 [K06625]
  plk1 (120825557): serine/threonine-protein kinase PLK1 [K06631; EC 2.7.11.21]
  mdm2 (120816876): E3 ubiquitin-protein ligase Mdm2 [K06643; EC 2.3.2.27]
  120822033: insulin receptor substrate 2-B [K07187]
  120825688: LOW QUALITY PROTEIN: insulin receptor substrate 2-like [K07187]
  irs2b (120833892): insulin receptor substrate 2 [K07187]
  120821890: MFS transporter, SP family, solute carrier family 2 (facilitated glucose transporter), member 4 [K07191]
  prkaa2 (120814817): LOW QUALITY PROTEIN: 5'-AMP-activated protein kinase catalytic subunit alpha-2 [K07198; EC 2.7.11.31]
  prkaa1 (120831523): 5'-AMP-activated protein kinase catalytic subunit alpha-1 [K07198; EC 2.7.11.31]
  120815326: 5'-AMP-activated protein kinase, regulatory beta subunit [K07199]
  prkab1b (120830658): 5'-AMP-activated protein kinase, regulatory beta subunit [K07199]
  prkab1a (120831981): 5'-AMP-activated protein kinase, regulatory beta subunit [K07199]
  120815213: 5'-AMP-activated protein kinase, regulatory gamma subunit [K07200]
  120815683: 5'-AMP-activated protein kinase, regulatory gamma subunit [K07200]
  prkag3a (120821265): 5'-AMP-activated protein kinase, regulatory gamma subunit [K07200]
  prkag3b (120833606): 5'-AMP-activated protein kinase, regulatory gamma subunit [K07200]
  prkag1 (120835372): 5'-AMP-activated protein kinase, regulatory gamma subunit [K07200]
  120822710: forkhead box protein O1-A-like [K07201]
  foxo1a (120824163): forkhead box protein O1-A isoform X1 [K07201]
  ikbkb (120830767): inhibitor of nuclear factor kappa-B kinase subunit beta [K07209; EC 2.7.11.10]
  stk11 (120815818): serine/threonine-protein kinase STK11 [K07298; EC 2.7.11.1]
  120808991: GTPase KRas isoform X1 [K07827]
  kras (120812377): GTPase KRas isoform X1 [K07827]
  120827241: zgc:55558 [K07827]
  atg12 (120810210): ubiquitin-like protein ATG12 [K08336]
  gabarapl2 (120809261): gamma-aminobutyric acid receptor-associated protein-like 2 [K08341]
  120809404: gamma-aminobutyric acid receptor-associated protein-like 2 [K08341]
  zgc:92606 (120810880): gamma-aminobutyric acid receptor-associated protein-like 1 [K08341]
  gabarapa (120821540): GABA(A) receptor-associated protein a [K08341]
  araf (120830450): serine/threonine-protein kinase A-Raf isoform X1 [K08845; EC 2.7.11.1]
  plk2b (120831063): serine/threonine-protein kinase PLK2b [K08861; EC 2.7.11.21]
  plk3 (120815898): serine/threonine-protein kinase PLK3 [K08862; EC 2.7.11.21]
  plk4 (120832913): serine/threonine-protein kinase PLK4 [K08863; EC 2.7.11.21]
  csnk1e (120819014): casein kinase I [K08960; EC 2.7.11.1]
  120828128: casein kinase I [K08960; EC 2.7.11.1]
  foxg1b (120821048): forkhead box protein G1b [K09385]
  foxg1c (120824644): forkhead box protein G1c [K09385]
  foxo3b (120808449): forkhead box protein O3B [K09408]
  foxo6b (120826667): forkhead box protein O6b [K09408]
  foxo3a (120833273): forkhead box protein O3a [K09408]
  120830511: cyclin G2 [K10146]
  ccng2 (120831628): cyclin G2 [K10146]
  ccnd2a (120808903): G1/S-specific cyclin-D2 [K10151]
  120812517: G1/S-specific cyclin-D2 [K10151]
  120817973: G1/S-specific cyclin-D2 [K10151]
  ccndx (120827676): G1/S-specific cyclin-D2 [K10151]
  fbxo25 (120807927): F-box protein 25/32 [K10305]
  fbxo32 (120810937): F-box protein 25/32 [K10305]
  rag1 (120809626): V(D)J recombination-activating protein 1 [K10628; EC 2.3.2.27]
  rag2 (120809627): recombination-activating protein 2 [K10988]
  120812166: recombination-activating protein 2 [K10988]
  sirt1 (120820236): NAD-dependent protein deacetylase sirtuin-1 isoform X1 [K11411; EC 2.3.1.286]
  setd7 (120817395): histone-lysine N-methyltransferase SETD7 isoform X1 [K11431; EC 2.1.1.364]
  prmt1 (120827712): protein arginine N-methyltransferase 1 isoform X1 [K11434; EC 2.1.1.319]
  usp7 (120827478): ubiquitin carboxyl-terminal hydrolase 7 isoform X1 [K11838; EC 3.4.19.12]
  foxo4 (120817245): forkhead box protein O6 [K12358]
  sgk1 (120807809): serine/threonine-protein kinase Sgk1 isoform X1 [K13302; EC 2.7.11.1]
  si:ch211-195b13.1 (120826054): STKc_SGK domain-containing protein isoform X1 [K13302; EC 2.7.11.1]
  sgk2a (120829863): serine/threonine-protein kinase Sgk2 isoform X1 [K13303; EC 2.7.11.1]
  sgk3 (120811759): serine/threonine-protein kinase Sgk3 [K13304; EC 2.7.11.1]
  tgfb1a (120821525): transforming growth factor, beta 1a [K13375]
  tgfb2 (120810593): transforming growth factor beta-2 [K13376]
  tgfb5 (120817123): transforming growth factor beta-2 [K13376]
  120807995: transforming growth factor beta-3 [K13377]
  tgfb3 (120832683): transforming growth factor beta-3 [K13377]
  bnip4 (120820695): BCL2 interacting protein 4 [K15464]
  zgc:73226 (120831832): BCL2/adenovirus E1B 19 kDa protein-interacting protein 3 [K15464]
  bcl6ab (120815846): BCL6A transcription repressor b isoform X1 [K15618]
  bcl6aa (120823552): BCL6A transcription repressor a isoform X1 [K15618]
  si:ch73-335l21.1 (120822124): insulin receptor substrate 1 [K16172]
  si:ch211-284e13.4 (120822445): insulin receptor substrate 1-B [K16172]
  rbl2 (120809130): retinoblastoma-like protein 2 [K16332]
  120815585: Krueppel-like factor 2 [K17845]
  120824094: Krueppel-like factor 2 [K17845]
  120810952: LOW QUALITY PROTEIN: forkhead box protein O3-like [K17847]
  agap2 (120828754): Arf-GAP with GTPase, ANK repeat and PH domain-containing protein 2 [K17848]
  120835296: Arf-GAP with GTPase, ANK repeat and PH domain-containing protein 2 [K17848]
  ccnb2 (120809226): G2/mitotic-specific cyclin-B2 [K21770]
  120812945: G2/mitotic-specific cyclin-B2 [K21770]
  smad3b (120809216): mothers against decapentaplegic homolog 3 [K23605]
  smad3a (120812609): mothers against decapentaplegic homolog 3 [K23605]

The pathway described above: FoxO signaling pathway - Gasterosteus aculeatus (three-spined stickleback)
KEGG pathway gat04068
Class: Environmental Information Processing > Signal transduction
